EMBL GEMs Sphingomonas koreensis ABOJV: Pyruvate metabolism
Organism: Sphingomonas koreensis ABOJV
7 reactions and 8 genes.
The model file names no subsystems; reactions are grouped by the subsystem or pathway that their identifiers have in BiGG, VMH, KEGG or MetaCyc, so a group may be only a fragment of its pathway.

reaction | equation | compartment | EC | gene rule | PMID
ACKr: Acetate kinase | Acetate + ATP ⇌ Acetyl phosphate + ADP | cytosol | 2.7.2.15 | WP_075150499.1 or purT [WP_075152767_1] | -
ACS: Acetyl-CoA synthetase | Acetate + ATP + CoA → Acetyl-CoA + AMP + Diphosphate | cytosol | 6.2.1.1 | acs [WP_075151322_1] | -
LALDO: D-Lactaldehyde NAD+ oxidoreductase (glutathione-formylating) | Reduced glutathione + D-Lactaldehyde + NAD+ ⇌ H+ + (R)-S-Lactoylglutathione + NADH | cytosol | - | BRX40_RS05535 [WP_075150942_1] or BRX40_RS10595 [WP_075151548_1] | -
LDH_D: D-lactate dehydrogenase | D-Lactate + NAD+ ⇌ H+ + NADH + Pyruvate | cytosol | 1.1.1.28 | BRX40_RS14490 [WP_075152092_1] | -
OAADC: Oxaloacetate decarboxylase | H+ + Oxaloacetate → CO2 + Pyruvate | cytosol | 4.1.1.3 | WP_075153262.1 | -
ALCD2ir: Alcohol dehydrogenase  reverse rxn  acetaldehyde   ethanol | Acetaldehyde + H+ + NADH → Ethanol + NAD+ | cytosol | 1.1.1.71 | adhP [WP_004212676_1] | -
ALCD2x: Alcohol dehydrogenase (ethanol) | Ethanol + NAD+ ⇌ Acetaldehyde + H+ + NADH | cytosol | 1.1.1.71 | adhP [WP_004212676_1] or BRX40_RS05535 [WP_075150942_1] or BRX40_RS10595 [WP_075151548_1] | -

Genes: WP_075150499.1, purT, acs, adhP, BRX40_RS05535, BRX40_RS10595, BRX40_RS14490, WP_075153262.1